Organism: Thermococcus onnurineus NA1. Proteins placed by automatic annotation (unreviewed entries).

Sub-pathway: NAD(+) from deamido-NAD(+) (ammonia route)
Step 1 of 1: NAD(+) synthase (EC 6.3.1.5). Genes: nadE (TON_1770, B6YV32)
  deamido-NAD(+) + NH4(+) + ATP = AMP + diphosphate + NAD(+) + H(+) [RHEA:21188]

Sub-pathway: iminoaspartate from L-aspartate (oxidase route)
Step 1 of 1: L-aspartate oxidase (EC 1.4.3.16). Genes: TON_1885 (B6YVQ2)
  L-aspartate + O2 = iminosuccinate + H2O2 [RHEA:25876]

Sub-pathway: nicotinate D-ribonucleotide from nicotinate
Step 1 of 1: nicotinate phosphoribosyltransferase (EC 6.3.4.21). Genes: TON_1362 (B6YXN9)
  5-phospho-alpha-D-ribose 1-diphosphate + nicotinate + ATP + H2O = nicotinate beta-D-ribonucleotide + ADP + phosphate + diphosphate [RHEA:36163]

Sub-pathway: nicotinate D-ribonucleotide from quinolinate
Step 1 of 1: nicotinate-nucleotide diphosphorylase (carboxylating) (EC 2.4.2.19). Genes: TON_1889 (B6YVQ6)
  nicotinate beta-D-ribonucleotide + CO2 + diphosphate = quinolinate + 5-phospho-alpha-D-ribose 1-diphosphate + 2 H(+) [RHEA:12733]

Pathway: NAD(+) biosynthesis (cofactor biosynthesis) in Thermococcus onnurineus NA1.
